Fructose and mannose metabolism - Argiope bruennichi (wasp spider)
KEGG pathway abru00051
Organism: Argiope bruennichi (wasp spider) (Eukaryotes > Animals > other Arthropods > Chelicerates)
Projected from a reference pathway through KEGG orthologs, so not all of it need apply to this organism.
Class: Metabolism > Carbohydrate metabolism

GDP-Man biosynthesis, Man => GDP-Man (module M01015, complete in this genome)
1) D-Mannose => D-Mannose 6-phosphate. ATP + D-Mannose <=> ADP + D-Mannose 6-phosphate (R01326, EC 2.7.1.1). Catalysed by hexokinase: 129958442, 129956540, 129958214, 129960460, 129962857.
2) D-Mannose 6-phosphate <=> D-Mannose 1-phosphate (R01818, EC 5.4.2.8). Catalysed by phosphomannomutase: 129969483, 129958782.
3) D-Mannose 1-phosphate => GDP-mannose. GTP + D-Mannose 1-phosphate <=> Diphosphate + GDP-mannose (R00885, EC 2.7.7.13). Catalysed by mannose-1-phosphate guanylyltransferase: Gmppa (129958525), Gmppb (129964029).

GDP-L-Fuc biosynthesis, GDP-Man => GDP-L-Fuc (module M01016, complete in this genome)
1) GDP-mannose => GDP-4-dehydro-6-deoxy-D-mannose. GDP-mannose <=> GDP-4-dehydro-6-deoxy-D-mannose + H2O (R00888, EC 4.2.1.47). Catalysed by GDPmannose 4,6-dehydratase: Gmd (129972537).
2) GDP-4-dehydro-6-deoxy-D-mannose => GDP-L-fucose. GDP-L-fucose + NADP+ <=> GDP-4-dehydro-6-deoxy-D-mannose + NADPH + H+ (R05692, EC 1.1.1.271). Catalysed by GDP-L-fucose synthase: Gmer (129963301).

Further reactions
* D-Fructose 6-phosphate <=> D-Mannose 6-phosphate. D-Mannose 6-phosphate <=> D-Fructose 6-phosphate (R00772, EC 5.3.1.8). Catalysed by mannose-6-phosphate isomerase: Mpi (129964024).
* D-Fructose => D-Fructose 6-phosphate. ATP + D-Fructose <=> ADP + D-Fructose 6-phosphate (R00760, EC 2.7.1.1). Catalysed by hexokinase: 129958442, 129956540, 129958214, 129960460, 129962857.
* D-Fructose 6-phosphate => D-Fructose 1,6-bisphosphate. ATP + D-Fructose 6-phosphate <=> ADP + D-Fructose 1,6-bisphosphate (R00756, EC 2.7.1.11). Catalysed by 6-phosphofructokinase 1: 129968758, 129965387.
* D-Fructose 1,6-bisphosphate => D-Fructose 6-phosphate. D-Fructose 1,6-bisphosphate + H2O <=> D-Fructose 6-phosphate + Orthophosphate (R00762, EC 3.1.3.11). Catalysed by fructose-1,6-bisphosphatase I: fbp (129966839).
* D-Fructose 1,6-bisphosphate <=> D-Glyceraldehyde 3-phosphate. D-Fructose 1,6-bisphosphate <=> Glycerone phosphate + D-Glyceraldehyde 3-phosphate (R01068, EC 4.1.2.13). Catalysed by fructose-bisphosphate aldolase, class I: Ald1 (129975251).
* D-Glyceraldehyde 3-phosphate <=> Glycerone phosphate (R01015, EC 5.3.1.1). Catalysed by triosephosphate isomerase (TIM): Tpi (129983829).
* beta-D-Fructose 2,6-bisphosphate => D-Fructose 6-phosphate. beta-D-Fructose 2,6-bisphosphate + H2O <=> D-Fructose 6-phosphate + Orthophosphate (R00763, EC 3.1.3.46). Catalysed by 6-phosphofructo-2-kinase / fructose-2,6-biphosphatase 2: 129968615, 129980842.
* D-Fructose => D-Fructose 1-phosphate. ATP + D-Fructose <=> ADP + D-Fructose 1-phosphate (R00866, EC 2.7.1.3). Catalysed by ketohexokinase: 129981540.
* D-Fructose 1-phosphate <=> Glycerone phosphate + D-Glyceraldehyde (R02568, EC 4.1.2.13). Catalysed by fructose-bisphosphate aldolase, class I: Ald1.
* D-Sorbitol <=> D-Fructose. D-Sorbitol + NAD+ <=> D-Fructose + NADH + H+ (R00875, EC 1.1.1.14). Catalysed by L-iditol 2-dehydrogenase: 129980941, 129981363, 129981523.
* D-Sorbitol <=> alpha-D-Glucose. D-Sorbitol + NADP+ <=> alpha-D-Glucose + NADPH + H+ (R01787, EC 1.1.1.21). Catalysed by aldehyde reductase: 129968751.
* L-Fucose => L-Fucose 1-phosphate. ATP + L-Fucose <=> ADP + L-Fucose 1-phosphate (R03161, EC 2.7.1.52). Catalysed by fucokinase: 129971674.
* L-Fucose 1-phosphate <=> GDP-L-fucose. GTP + L-Fucose 1-phosphate <=> Diphosphate + GDP-L-fucose (R01951, EC 2.7.7.30). Catalysed by fucose-1-phosphate guanylyltransferase: 129981885.
* L-Fuconate => 2-Dehydro-3-deoxy-L-fuconate. L-Fuconate <=> 2-Dehydro-3-deoxy-L-fuconate + H2O (R03688, EC 4.2.1.68). Catalysed by L-fuconate dehydratase: 129969113.

Modules complete in this genome
* GDP-L-Fuc biosynthesis, GDP-Man => GDP-L-Fuc (M01016)
* GDP-Man biosynthesis, Man => GDP-Man (M01015)
* GDP-Man biosynthesis, Fru-6P => GDP-Man (M01000)
